L-threonine degradation via oxydo-reductase pathway in Pedobacter lusitanus

Class: Amino-acid degradation. Proteins placed by automatic annotation (unreviewed entries).

Sub-pathway: glycine from L-threonine
Step 2 of 2: glycine C-acetyltransferase (EC 2.3.1.29). Genes: kbl (TH53_12380, A0A0D0GQV4)
  glycine + acetyl-CoA = (2S)-2-amino-3-oxobutanoate + CoA [RHEA:20736]
